One subsystem of Gut microbiome atlas model msp_1018, a genome-scale metabolic model of Candidatus Methanomethylophilus alvus / Methanoculleus sp. CAG:1088 (metagenomic species pangenome msp_1018): 37 reactions.
The model file names no subsystems; reactions are grouped by the subsystem or pathway that their identifiers have in BiGG, VMH, KEGG or MetaCyc, so a group may be only a fragment of its pathway.

- 2 5-Aminolevulinate → 2 H2O + H+ + Porphobilinogen in the cytosol. 5-Aminolevulinate hydro-lyase(adding 5-aminolevulinate and (EC 4.2.1.24), no gene assigned.
- H2O + 4 Porphobilinogen → 4 NH3 + Hydroxymethylbilane in the cytosol. Porphobilinogen ammonia-lyase (polymerizing) (EC 2.5.1.61, 4.3.1.8), no gene assigned.
- Hydroxymethylbilane ⇌ H2O + UroporphyrinogenIII in the cytosol. Hydroxymethylbilane hydro-lyase(cyclizing) (EC 4.2.1.75), no gene assigned.
- 2 S-Adenosyl-L-methionine + UroporphyrinogenIII ⇌ 2 S-Adenosyl-homocysteine + 2 H+ + Precorrin 2 in the cytosol. S-Adenosyl-L-methionine:uroporphyrin-III C-methyltransferase (EC 2.1.1.107), no gene assigned.
- S-Adenosyl-L-methionine + H+ + Precorrin 2 ⇌ S-Adenosyl-homocysteine + Precorrin 3A in the cytosol. S-Adenosyl-L-methionine:precorrin-4 C20-methyltransferase (EC 2.1.1.130), no gene assigned.
- 2 S-Adenosyl-L-methionine + Precorrin 6B ⇌ CO2 + 2 S-Adenosyl-homocysteine + 2 H+ + Precorrin 8 in the cytosol. S-Adenosyl-L-methionine:1-precorrin-6Y C5,15-methyltransferase (EC 2.1.1.132), no gene assigned.
- S-Adenosyl-L-methionine + Precorrin 3B ⇌ S-Adenosyl-homocysteine + 2 H+ + Precorrin 4 in the cytosol. S-Adenosyl-L-methionine:precorrin-3B C17-methyltransferase (EC 2.1.1.131), no gene assigned.
- S-Adenosyl-L-methionine + Precorrin 4 ⇌ S-Adenosyl-homocysteine + H+ + Precorrin 5 in the cytosol. S-adenosyl-L-methionine:precorrin-4 C11 methyltransferase (EC 2.1.1.133), no gene assigned.
- S-Adenosyl-L-methionine + Cobalt-precorrin 3 ⇌ S-Adenosyl-homocysteine + H+ + Cobalt-precorrin 4 in the cytosol. precorrin-3B C17-methyltransferase (EC 2.1.1.131), no gene assigned.
- S-Adenosyl-L-methionine + Cobalt-precorrin 4 ⇌ S-Adenosyl-homocysteine + Cobalt-precorrin 5 in the cytosol. cobalt-precorrin-4 methyltransferase (EC 2.1.1.133), no gene assigned.
- S-Adenosyl-homocysteine + H+ + Cobalt-precorrin 6 → S-Adenosyl-L-methionine + Cobalt-precorrin 5B in the cytosol. rxn07587 (EC 2.1.1.195), no gene assigned.
- S-Adenosyl-L-methionine + Cobalt-precorrin 2 ⇌ S-Adenosyl-homocysteine + Cobalt-factor III in the cytosol. S-adenosyl-L-methionine:cobalt-factor-II C20-methyltransferase (EC 2.1.1.151), no gene assigned.
- H+ + Acetaldehyde + Cobalt-precorrin 5B → H2O + Cobalt-precorrin 5 in the cytosol. rxn07586 (EC 3.7.1.12), no gene assigned.
- H+ + Precorrin 8 ⇌ Hydrogenobyrinate in the cytosol. Precorrin 8X 11,12-methylmutase (EC 5.4.1.2), no gene assigned.
- 2 H2O + 2 ATP + 2 L-Glutamine + Hydrogenobyrinate ⇌ 2 ADP + 2 Phosphate + 2 L-Glutamate + 2 H+ + Hydrogenobyrinate diamide in the cytosol. rxn06887 (EC 6.3.5.9), no gene assigned.
- 4 H2O + 4 ATP + 4 L-Glutamine + Adenosyl cobyrinate diamide ⇌ 4 ADP + 4 Phosphate + 4 L-Glutamate + 4 H+ + Adenosylcobyric acid in the cytosol. adenosylcobyric acid synthase (glutamine-hydrolysing) (EC 6.3.5.10), no gene assigned.
- ATP + L-Glutamate + H+ + tRNA-Glu → PPi + AMP + L-Glutamyl-tRNA-Glu in the cytosol. L-Glutamate:tRNA(Glu) ligase (AMP-forming) (EC 6.1.1.17, 6.1.1.24), no gene assigned.
- NADPH + H+ + L-Glutamyl-tRNA-Glu ⇌ NADP + L-Glutamate1-semialdehyde + tRNA-Glu in the cytosol. L-glutamate-semialdehyde: NADP+ (EC 1.2.1.70), no gene assigned.
- 5-Aminolevulinate ⇌ L-Glutamate1-semialdehyde in the cytosol. (S)-4-Amino-5-oxopentanoate 4,5-aminomutase (EC 5.4.3.8), no gene assigned.
- 2 H2O + 2 ATP + 2 L-Glutamine + Cobyrinate ⇌ 2 ADP + 2 Phosphate + 2 L-Glutamate + 2 H+ + Cob(II)yrinate diamide in the cytosol. rxn06979 (EC 6.3.1.-), no gene assigned.
- H2O + ATP + Co2+ + Hydrogenobyrinate diamide ⇌ ADP + Phosphate + 2 H+ + Cob(II)yrinate diamide in the cytosol. cobaltochelatase (EC 6.6.1.2), no gene assigned.
- ATP + (R)-1-Aminopropan-2-yl phosphate + Adenosylcobyric acid ⇌ ADP + Phosphate + 2 H+ + Adenosyl cobinamide phosphate in the cytosol. adenosylcobyric acid:(R)-1-aminopropan-2-yl phosphate ligase (EC 6.3.1.10), no gene assigned.
- GTP + H+ + Adenosyl cobinamide phosphate ⇌ PPi + Adenosylcobinamide-GDP in the cytosol. Adenosyl cobinamide phosphate guanyltransferase (EC 2.7.7.62), no gene assigned.
- alpha-Ribazole + Adenosylcobinamide-GDP ⇌ GMP + Calomide in the cytosol. Adenosylcobalamin 5'-phosphate synthase (EC 2.7.8.26), no gene assigned.
- ATP + Cbl ⇌ Calomide + Triphosphate in the cytosol. cob(I)alamin adenosyltransferase (EC 2.5.1.17), no gene assigned.
- Triphosphate + Adenosyl cobyrinate diamide → ATP + Cob(I)yrinate diamide in the cytosol. ATP:cob(I)yrinic acid-a,c-diamide Cobeta-adenosyltransferase (EC 2.5.1.17), no gene assigned.
- Triphosphate + Adenosyl cobinamide → ATP + Cobinamide in the cytosol. ATP:cobinamide Cobeta-adenosyltransferase (EC 2.5.1.17), no gene assigned.
- 4 H+ + UroporphyrinogenIII ⇌ 4 CO2 + CoproporphyrinogenIII in the cytosol. Uroporphyrinogen-III carboxy-lyase (EC 4.1.1.37), no gene assigned.
- 2 H+ + Siroheme → Sirohydrochlorin + Fe2+ in the cytosol. S-Adenosyl-L-methionine:uroporphyrin-III C-methyltransferase (EC 4.99.1.4), no gene assigned.
- NADH + H+ + Sirohydrochlorin → NAD + Precorrin 2 in the cytosol. S-Adenosyl-L-methionine:uroporphyrin-III C-methyltransferase (EC 1.3.1.76, 2.1.1.107), no gene assigned.
- H2O + ATP + Mg + Protoporphyrin ⇌ ADP + Phosphate + 3 H+ + Mg-protoporphyrin IX in the cytosol. Mg-protoporphyrin IX magnesium-lyase (EC 6.6.1.1), no gene assigned.
- 4 H+ + UroporphyrinogenI ⇌ 4 CO2 + CoproporphyrinogenI in the cytosol. Uroporphyrinogen I carboxy-lyase (EC 4.1.1.37), no gene assigned.
- H2O + Adenosyl cobinamide → 1-Aminopropan-2-ol + Adenosylcobyric acid in the cytosol. adenosylcobinamide amidohydrolase (EC 3.5.1.90), no gene assigned.
- Cobalt-precorrin 2 → 2 H+ + Co2+ + Sirohydrochlorin in the cytosol. sirohydrochlorin cobalt-lyase (EC 4.99.1.3), no gene assigned.
- Cobalt-precorrin 8 ⇌ Cobyrinate in the cytosol. precorrin-8X methylmutase (EC 5.4.1.2), no gene assigned.
- H+ + L-Threonine phosphate → CO2 + (R)-1-Aminopropan-2-yl phosphate in the cytosol. L-threonine-O-3-phosphate carboxy-lyase (EC 4.1.1.81), no gene assigned.
- ADP + Phosphate + H+ + Adenosyl cobinamide → ATP + 1-Aminopropan-2-ol + Adenosylcobyric acid in the cytosol. adenosylcobyric acid:(R)-1-aminopropan-2-ol ligase (ADP-forming) (EC 6.3.1.10), no gene assigned.

Subsystem: Porphyrin and chlorophyll metabolism